Cellulose biosynthesis

Organism: Quercus suber
Source: Plant Reactome R-QSU-1119314; GO: cellulose biosynthetic process (GO:0030244)

Inferred computationally, by protein orthology, from the curated rice pathway; names of forms and residue numbers follow that pathway's proteins.

Part of: Carbohydrate metabolism

Steps:

Step 1. Cellulose synthase (UDP-forming)
Reaction: UDP-Glc [cytosol] + (1,4-beta-D-glucan) [plant-type cell wall] → UDP [cytosol] + (1,4-beta-D-glucan) [plant-type cell wall]
Catalysed by: cellulose synthase [plasma membrane], cellulose synthase (UDP-forming) activity (EC 2.4.1.12)
Where:
  UDP-Glc = UDP-alpha-D-glucose(2-)
  cellulose synthase = any of Homologues of CESA1 - cellulose synthase A1 (LOC_OS05G08370.1), Homologues of CSLD3 - cellulose synthase-like protein D3 (LOC_OS08G25710.1), Homologues of CESA4 - cellulose synthase A4 (LOC_OS01G54620.1), gene-CFP56_45261, gene-CFP56_41709, Homologues of CESA8 - cellulose synthase A8 (LOC_OS07G10770.1), gene-CFP56_04669
  Homologues of CESA1 - cellulose synthase A1 (LOC_OS05G08370.1) = any of gene-CFP56_03638, gene-CFP56_03636
  Homologues of CSLD3 - cellulose synthase-like protein D3 (LOC_OS08G25710.1) = any of gene-CFP56_26339, gene-CFP56_28150
  Homologues of CESA4 - cellulose synthase A4 (LOC_OS01G54620.1) = any of LOC112002096, LOC112002106, gene-CFP56_28941, gene-CFP56_34399
  Homologues of CESA8 - cellulose synthase A8 (LOC_OS07G10770.1) = any of gene-CFP56_33165, gene-CFP56_33168, gene-CFP56_76104

Genes (14): LOC112002096, LOC112002106, gene-CFP56_03636, gene-CFP56_03638, gene-CFP56_04669, gene-CFP56_26339, gene-CFP56_28150, gene-CFP56_28941, gene-CFP56_33165, gene-CFP56_33168, gene-CFP56_34399, gene-CFP56_41709, gene-CFP56_45261, gene-CFP56_76104